One subsystem of AGORA2 Enterococcus faecalis ERR1203931, a genome-scale metabolic model of Enterococcus faecalis ERR1203931, version 2.01: 7 reactions and 7 genes.

1. thiazole phosphate synthesis
   ATP + L-cysteine + 1-deoxy-D-xylulose 5-phosphate + L-tyrosine -> 4-Hydroxy-benzyl alcohol + 4-Methyl-5-(2-phosphoethyl)-thiazole + L-alanine + AMP + CO2 + H2O + H+ + Diphosphate  (cytosol)
   Genes: unknown genes and (ERR1203931.contigs.RAST.CDS.1189 or ERR1203931.contigs.RAST.CDS.2375) and unknown genes
   MetaNetX MNXR69971

2. thiamine-phosphate diphosphorylase, EC 2.5.1.3
   2-Methyl-4-amino-5-hydroxymethylpyrimidine diphosphate + 4-Methyl-5-(2-phosphoethyl)-thiazole + H+ -> Diphosphate + Thiamin monophosphate  (cytosol)
   Genes: ERR1203931.contigs.RAST.CDS.2568
   MetaNetX MNXR55960

3. Thiamin Pyrophosphokinase (Ec 2.7.6.2)
   ATP + Thiamin -> AMP + H+ + Thiamine diphosphate  (cytosol)
   Genes: ERR1203931.contigs.RAST.CDS.985
   KEGG R00619; MetaNetX MNXR104886

4. thiaminase, EC 3.5.99.2
   H2O + Thiamin -> 4-Amino-5-hydroxymethyl-2-methylpyrimidine + 4-Methyl-5-(2-hydroxyethyl)-thiazole + H+  (cytosol)
   Genes: ERR1203931.contigs.RAST.CDS.2559
   MetaNetX MNXR5106

5. hydroxymethylpyrimidine kinase (ATP), EC 2.7.1.49
   4-Amino-5-hydroxymethyl-2-methylpyrimidine + ATP -> 4-Amino-2-methyl-5-phosphomethylpyrimidine + ADP + H+  (cytosol)
   Genes: ERR1203931.contigs.RAST.CDS.2567
   MetaNetX MNXR2985

6. phosphomethylpyrimidine kinase, EC 2.7.4.7
   4-Amino-2-methyl-5-phosphomethylpyrimidine + ATP -> 2-Methyl-4-amino-5-hydroxymethylpyrimidine diphosphate + ADP  (cytosol)
   Genes: ERR1203931.contigs.RAST.CDS.2567
   MetaNetX MNXR69768

7. hydroxyethylthiazole kinase, EC 2.7.1.50
   4-Methyl-5-(2-hydroxyethyl)-thiazole + ATP -> 4-Methyl-5-(2-phosphoethyl)-thiazole + ADP + H+  (cytosol)
   Genes: ERR1203931.contigs.RAST.CDS.2569
   MetaNetX MNXR2946

Subsystem: Thiamine metabolism